Protoporphyrin-IX biosynthesis in Cryobacterium lactosi

Class: Porphyrin-containing compound metabolism. Proteins placed by automatic annotation (unreviewed entries).

Sub-pathway: 5-aminolevulinate from L-glutamyl-tRNA(Glu)
Step 1 of 2: glutamyl-tRNA reductase (EC 1.2.1.70). Genes: hemA (E3T61_21510, A0A4R9BFG6)
  (S)-4-amino-5-oxopentanoate + tRNA(Glu) + NADP(+) = L-glutamyl-tRNA(Glu) + NADPH + H(+) [RHEA:12344]
Step 2 of 2: glutamate-1-semialdehyde 2,1-aminomutase (EC 5.4.3.8). Genes: hemL (E3T61_21455, A0A4R9BFW0)
  (S)-4-amino-5-oxopentanoate = 5-aminolevulinate [RHEA:14265]

Sub-pathway: coproporphyrinogen-III from 5-aminolevulinate
Step 1 of 4: porphobilinogen synthase (EC 4.2.1.24). Genes: hemB (E3T61_21460, A0A4R9BFH2)
  2 5-aminolevulinate = porphobilinogen + 2 H2O + H(+) [RHEA:24064]
Step 3 of 4: uroporphyrinogen-III synthase (EC 4.2.1.75). Genes: E3T61_21465 (A0A4V3IW52)
  hydroxymethylbilane = uroporphyrinogen III + H2O [RHEA:18965]
Step 4 of 4: uroporphyrinogen decarboxylase (EC 4.1.1.37). Genes: hemE (E3T61_21505, A0A4R9BG21)
  uroporphyrinogen III + 4 H(+) = coproporphyrinogen III + 4 CO2 [RHEA:19865]
